A KEGG organism pathway
Organism: Dactylosporangium sp. AC04546 (Prokaryotes > Bacteria > Actinomycetota > Dactylosporangium)
Derived from the reference map by orthology, which does not show that the pathway is active here.
Only part of this genome's gene assignments is listed here.

## Reactions
3-[(3aS,4S,7aS)-7a-Methyl-1,5-dioxo-octahydro-1H-inden-4-yl]propanoate => 3-[(3aS,4S,7aS)-7a-Methyl-1,5-dioxo-octahydro-1H-inden-4-yl]propanoyl-CoA. ATP + 3-[(3aS,4S,7aS)-7a-Methyl-1,5-dioxo-octahydro-1H-inden-4-yl]propanoate + CoA <=> AMP + Diphosphate + 3-[(3aS,4S,7aS)-7a-Methyl-1,5-dioxo-octahydro-1H-inden-4-yl]propanoyl-CoA (R10769, EC 6.2.1.41). Catalysed by HIP---CoA ligase: KZZ52_30535.
(2E)-7-Carboxy-4-methyl-5-oxohept-2-enoyl-CoA => 7-Carboxy-3-hydroxy-4-methyl-5-oxoheptanoyl-CoA. (2E)-7-Carboxy-4-methyl-5-oxohept-2-enoyl-CoA + H2O <=> 7-Carboxy-3-hydroxy-4-methyl-5-oxoheptanoyl-CoA (R13485, EC 4.2.1.-). Catalysed by enoyl-CoA hydratase: KZZ52_30445.
Delta4-Dafachronic acid => (25S)-3-Oxocholest-4-en-26-oyl-CoA. ATP + Delta4-Dafachronic acid + CoA <=> AMP + Diphosphate + (25S)-3-Oxocholest-4-en-26-oyl-CoA (R10770, EC 6.2.1.42). Catalysed by 3-oxocholest-4-en-26-oate---CoA ligase: KZZ52_18315.
(25R)-3-Oxocholest-4-en-26-oate => (25R)-3-Oxocholest-4-en-26-oyl-CoA. (25R)-3-Oxocholest-4-en-26-oate + ATP + CoA <=> (25R)-3-Oxocholest-4-en-26-oyl-CoA + AMP + Diphosphate (R13461, EC 6.2.1.42). Catalysed by 3-oxocholest-4-en-26-oate---CoA ligase: KZZ52_18315.
(25R)-3-Oxocholest-4-en-26-oyl-CoA <=> (25S)-3-Oxocholest-4-en-26-oyl-CoA (R13462, EC 5.1.99.4). Catalysed by alpha-methylacyl-CoA racemase: KZZ52_16835.

Name of this pathway: Steroid degradation - Dactylosporangium sp. AC04546
KEGG pathway dact00984
Class: Metabolism > Xenobiotics biodegradation and metabolism
